Glyoxylate and dicarboxylate metabolism in Serratia rubidaea NCTC10848
Subsystem of AGORA2 Serratia rubidaea NCTC10848, a genome-scale metabolic model of Serratia rubidaea NCTC10848, version 2.01. It holds 11 reactions and 12 genes.

1. Formate Dehydrogenase (FDH), EC 1.2.1.2
   Formate + NAD+ => CO2 + NADH  (cytosol)
   Genes: DQN11_RS08840 or DQN11_RS00205 or DQN11_RS00215 or DQN11_RS00210

2. glu-L[c]:ferredoxin oxidoreductase (transaminating) (GLFRDO), EC 1.4.7.1
   Oxidized ferredoxin + 2 L-glutamate <=> 2-Oxoglutarate + Reduced ferredoxin + L-glutamine  (cytosol)
   Genes: DQN11_RS16095

3. Glyoxylate synthase, reversible (GLXS), EC 2.3.3.9
   CoA + H+ + L-malate <=> Acetyl-CoA + glyoxylate + H2O  (cytosol)
   Genes: DQN11_RS01445

4. Glyoxylate Oxidase (GLXO1)
   glyoxylate + H2O + NAD+ => 2 H+ + NADH + oxalate(2-)  (cytosol)
   Genes: DQN11_RS16715 or DQN11_RS04345

5. Glycolate dehydrogenase (NAD) (GLYCLTDx), EC 1.1.1.26
   glyoxylate + H+ + NADH => glycolate + NAD+  (cytosol)
   Genes: DQN11_RS00100 and DQN11_RS00100

6. Glycolate Dehydrogenase (NADP) (GLYCLTDy), EC 1.1.1.79
   glyoxylate + H+ + NADPH => glycolate + NADP+  (cytosol)
   Genes: DQN11_RS00100 and DQN11_RS00100

7. hydroxypyruvate isomerase (HPYRI), EC 5.3.1.22
   3-hydroxypyruvate <=> 2-Hydroxy-3-oxopropanoate  (cytosol)
   Genes: DQN11_RS11385

8. tartronate semialdehyde reductase irreversible (TRSAR)
   2-Hydroxy-3-oxopropanoate + H+ + NADH => D-glycerate + NAD+  (cytosol)
   Genes: DQN11_RS19465

9. tartronate semialdehyde reductase, NADP (TRSARry), EC 1.1.1.60
   2-Hydroxy-3-oxopropanoate + H+ + NADPH <=> D-glycerate + NADP+  (cytosol)
   Genes: DQN11_RS19465

10. lacaldehyde reductase (S-propane-1,2-diol forming) (LCARS), EC 1.1.1.77
   H+ + (S)-lactaldehyde + NADH <=> (S)-propane-1,2-diol + NAD+  (cytosol)

11. Phosphoglycolate Phosphatase (PGLYCP), EC 3.1.3.18
   2-phosphonatoglycolate(3-) + H2O => glycolate + phosphate  (cytosol)
   Genes: DQN11_RS22255